A KEGG organism pathway
Organism: Magnetospira sp. QH-2 (Prokaryotes > Bacteria > Alphaproteobacteria > Magnetospira)
The steps and any description are KEGG's general ones. This genome's genes are matched to them by orthology.

## Reaction sequence 1 (genes listed for only part of it)
1. Chorismate <=> 4-Hydroxybenzoate. Reaction R01302. No gene is listed for this step.
2. 4-Hydroxybenzoate + all-trans-Polyprenyl diphosphate => 4-Hydroxy-3-polyprenylbenzoate. all-trans-Polyprenyl diphosphate + 4-Hydroxybenzoate <=> 4-Hydroxy-3-polyprenylbenzoate + Diphosphate (R05000, EC 2.5.1.39). Catalysed by 4-hydroxybenzoate polyprenyltransferase: MGMAQ_2878.
3. 4-Hydroxy-3-polyprenylbenzoate => 2-Polyprenylphenol. 2-Polyprenylphenol + CO2 <=> 4-Hydroxy-3-polyprenylbenzoate (R04985, EC 4.1.1.98). Catalysed by 4-hydroxy-3-polyprenylbenzoate decarboxylase: ubiD (MGMAQ_2783); flavin prenyltransferase: ubiX (MGMAQ_1617).
4. 2-Polyprenylphenol => 2-Polyprenyl-6-hydroxyphenol. Reaction R08768. No gene is listed for this step.
5. 2-Polyprenyl-6-hydroxyphenol => 2-Polyprenyl-6-methoxyphenol. 2-Polyprenyl-6-hydroxyphenol + S-Adenosyl-L-methionine <=> 2-Polyprenyl-6-methoxyphenol + S-Adenosyl-L-homocysteine (R08769, EC 2.1.1.222). Catalysed by 2-polyprenyl-6-hydroxyphenyl methylase / 3-demethylubiquinone-9 3-methyltransferase: ubiG (MGMAQ_1261).
6. 2-Polyprenyl-6-methoxyphenol => 2-Methoxy-6-all-trans-polyprenyl-1,4-benzoquinol. 2-Polyprenyl-6-methoxyphenol + Oxygen <=> 2-Methoxy-6-all-trans-polyprenyl-1,4-benzoquinol + H2O (R12658, EC 1.14.13.-). Catalysed by 2-octaprenyl-6-methoxyphenol hydroxylase: MGMAQ_3611.
7. 2-Methoxy-6-all-trans-polyprenyl-1,4-benzoquinol => 5-Methoxy-2-methyl-3-(all-trans-polyprenyl)benzene-1,4-diol. S-Adenosyl-L-methionine + 2-Methoxy-6-all-trans-polyprenyl-1,4-benzoquinol <=> S-Adenosyl-L-homocysteine + 5-Methoxy-2-methyl-3-(all-trans-polyprenyl)benzene-1,4-diol (R09737, EC 2.1.1.201). Catalysed by demethylmenaquinone methyltransferase / 2-methoxy-6-polyprenyl-1,4-benzoquinol methylase: ubiE (MGMAQ_1208), ubiE (MGMAQ_3937).
8. 5-Methoxy-2-methyl-3-(all-trans-polyprenyl)benzene-1,4-diol => 3-Demethylubiquinol. 5-Methoxy-2-methyl-3-(all-trans-polyprenyl)benzene-1,4-diol + Reduced acceptor + Oxygen <=> 3-Demethylubiquinol + Acceptor + H2O (R12067, EC 1.14.99.60). Catalysed by 3-demethoxyubiquinol 3-hydroxylase: MGMAQ_3634.
9. 3-Demethylubiquinol => Ubiquinol. S-Adenosyl-L-methionine + 3-Demethylubiquinol <=> S-Adenosyl-L-homocysteine + Ubiquinol (R12657, EC 2.1.1.64). Catalysed by 2-polyprenyl-6-hydroxyphenyl methylase / 3-demethylubiquinone-9 3-methyltransferase: ubiG.

## Further reactions
- 1,4-Dihydroxy-2-naphthoate + all-trans-Polyprenyl diphosphate => Demethylmenaquinol. all-trans-Polyprenyl diphosphate + 1,4-Dihydroxy-2-naphthoate <=> Demethylmenaquinol + Diphosphate + CO2 (R10757, EC 2.5.1.74). Catalysed by 1,4-dihydroxy-2-naphthoate polyprenyltransferase: menA (MGMAQ_1209).
- Demethylmenaquinol => Menaquinol. Demethylmenaquinol + S-Adenosyl-L-methionine <=> Menaquinol + S-Adenosyl-L-homocysteine (R09736, EC 2.1.1.163). Catalysed by demethylmenaquinone methyltransferase / 2-methoxy-6-polyprenyl-1,4-benzoquinol methylase: ubiE.
- Links 2-Polyprenyl-3-methyl-6-methoxy-1,4-benzoquinone and 2-Polyprenyl-3-methyl-5-hydroxy-6-methoxy-1,4-benzoquinone. 2-Polyprenyl-3-methyl-6-methoxy-1,4-benzoquinone + Reduced acceptor + Oxygen <=> 2-Polyprenyl-3-methyl-5-hydroxy-6-methoxy-1,4-benzoquinone + Acceptor + H2O (R08775, EC 1.14.13.-). Catalysed by 3-demethoxyubiquinol 3-hydroxylase: MGMAQ_3634.
- 2-Polyprenyl-6-methoxyphenol + Oxygen <=> 2-Polyprenyl-6-methoxy-1,4-benzoquinone + H2O (R08773, EC 1.14.13.-). Catalysed by 2-octaprenyl-6-methoxyphenol hydroxylase: MGMAQ_3611.
- 2-Polyprenyl-6-methoxy-1,4-benzoquinone + S-Adenosyl-L-methionine <=> 2-Polyprenyl-3-methyl-6-methoxy-1,4-benzoquinone + S-Adenosyl-L-homocysteine (R08774). Catalysed by demethylmenaquinone methyltransferase / 2-methoxy-6-polyprenyl-1,4-benzoquinol methylase: ubiE.

The pathway described above: Ubiquinone and other terpenoid-quinone biosynthesis - Magnetospira sp. QH-2
KEGG pathway magq00130
Class: Metabolism > Metabolism of cofactors and vitamins

Ubiquinone (UQ), also called coenzyme Q, and plastoquinone (PQ) are electron carriers in oxidative phosphorylation and photosynthesis, respectively. The quinoid nucleus of ubiquinone is derived from the shikimate pathway; 4-hydroxybenzoate is directly formed from chorismate in bacteria, while it can be formed from either chorismate or tyrosine in yeast. The following biosynthesis of terpenoid moiety involves reactions of prenylation, decarboxylation, and three hydroxylations alternating with three methylations. The order of these reactions are somewhat different between bacteria and yeast. Phylloquinone (vitamin K1), menaquinone (vitamin K2), and tocopherol (vitamin E) are fat-soluble vitamins. Phylloquinone is a compound present in all photosynthetic plants serving as a cofactor for photosystem I-mediated electron transport. Menaquinone is an obligatory component of the electron-transfer pathway in bacteria.
